Organism: Homo sapiens

Components:
1. SSTR5 (Somatostatin receptor type 5, UniProt P35346)
2. TBC1D8B (TBC1 domain family member 8B, UniProt Q0IIM8)
3. LRRC25 (Leucine-rich repeat-containing protein 25, UniProt Q8N386)

hu.MAP: huMAP3_03036.1
Evidence: machine learning method evidence used in automatic assertion (ECO:0008004)

Complex: Predicted complex LRRC25-SSTR5-TBC1D8B
Complex Portal accession: CPX-11693